# Ubiquinone and other terpenoid-quinone biosynthesis - Candidatus Bandiella numerosa
KEGG pathway bnu00130
Organism: Candidatus Bandiella numerosa (Prokaryotes > Bacteria > Alphaproteobacteria > Bandiella)
Derived from the reference map by orthology, which does not show that the pathway is active here.
Class: Metabolism > Metabolism of cofactors and vitamins

Ubiquinone (UQ), also called coenzyme Q, and plastoquinone (PQ) are electron carriers in oxidative phosphorylation and photosynthesis, respectively. The quinoid nucleus of ubiquinone is derived from the shikimate pathway; 4-hydroxybenzoate is directly formed from chorismate in bacteria, while it can be formed from either chorismate or tyrosine in yeast. The following biosynthesis of terpenoid moiety involves reactions of prenylation, decarboxylation, and three hydroxylations alternating with three methylations. The order of these reactions are somewhat different between bacteria and yeast. Phylloquinone (vitamin K1), menaquinone (vitamin K2), and tocopherol (vitamin E) are fat-soluble vitamins. Phylloquinone is a compound present in all photosynthetic plants serving as a cofactor for photosystem I-mediated electron transport. Menaquinone is an obligatory component of the electron-transfer pathway in bacteria.

Ubiquinone biosynthesis, prokaryotes, chorismate (+ polyprenyl-PP) => ubiquinol (module M00117, partly present):
1. Chorismate <=> 4-Hydroxybenzoate. Reaction R01302. No gene is listed for this step.
2. 4-Hydroxybenzoate + all-trans-Polyprenyl diphosphate => 4-Hydroxy-3-polyprenylbenzoate. all-trans-Polyprenyl diphosphate + 4-Hydroxybenzoate <=> 4-Hydroxy-3-polyprenylbenzoate + Diphosphate (R05000, EC 2.5.1.39). Catalysed by 4-hydroxybenzoate polyprenyltransferase: ubiA (N3Z17_06115).
3. 4-Hydroxy-3-polyprenylbenzoate => 2-Polyprenylphenol. Reaction R04985. No gene is listed for this step.
4. 2-Polyprenylphenol => 2-Polyprenyl-6-hydroxyphenol. Reaction R08768. No gene is listed for this step.
5. 2-Polyprenyl-6-hydroxyphenol => 2-Polyprenyl-6-methoxyphenol. 2-Polyprenyl-6-hydroxyphenol + S-Adenosyl-L-methionine <=> 2-Polyprenyl-6-methoxyphenol + S-Adenosyl-L-homocysteine (R08769, EC 2.1.1.222). Catalysed by 2-polyprenyl-6-hydroxyphenyl methylase / 3-demethylubiquinone-9 3-methyltransferase: ubiG (N3Z17_01550).
6. 2-Polyprenyl-6-methoxyphenol => 2-Methoxy-6-all-trans-polyprenyl-1,4-benzoquinol. 2-Polyprenyl-6-methoxyphenol + Oxygen <=> 2-Methoxy-6-all-trans-polyprenyl-1,4-benzoquinol + H2O (R12658, EC 1.14.13.-). Catalysed by 2-octaprenyl-6-methoxyphenol hydroxylase: N3Z17_06680.
7. 2-Methoxy-6-all-trans-polyprenyl-1,4-benzoquinol => 5-Methoxy-2-methyl-3-(all-trans-polyprenyl)benzene-1,4-diol. S-Adenosyl-L-methionine + 2-Methoxy-6-all-trans-polyprenyl-1,4-benzoquinol <=> S-Adenosyl-L-homocysteine + 5-Methoxy-2-methyl-3-(all-trans-polyprenyl)benzene-1,4-diol (R09737, EC 2.1.1.201). Catalysed by demethylmenaquinone methyltransferase / 2-methoxy-6-polyprenyl-1,4-benzoquinol methylase: N3Z17_02575.
8. 5-Methoxy-2-methyl-3-(all-trans-polyprenyl)benzene-1,4-diol => 3-Demethylubiquinol. 5-Methoxy-2-methyl-3-(all-trans-polyprenyl)benzene-1,4-diol + Reduced acceptor + Oxygen <=> 3-Demethylubiquinol + Acceptor + H2O (R12067, EC 1.14.99.60). Catalysed by 3-demethoxyubiquinol 3-hydroxylase: N3Z17_06660.
9. 3-Demethylubiquinol => Ubiquinol. S-Adenosyl-L-methionine + 3-Demethylubiquinol <=> S-Adenosyl-L-homocysteine + Ubiquinol (R12657, EC 2.1.1.64). Catalysed by 2-polyprenyl-6-hydroxyphenyl methylase / 3-demethylubiquinone-9 3-methyltransferase: ubiG.

Further reactions:
  Demethylmenaquinol => Menaquinol. Demethylmenaquinol + S-Adenosyl-L-methionine <=> Menaquinol + S-Adenosyl-L-homocysteine (R09736, EC 2.1.1.163). Catalysed by demethylmenaquinone methyltransferase / 2-methoxy-6-polyprenyl-1,4-benzoquinol methylase: N3Z17_02575.
  Links 2-Polyprenyl-3-methyl-6-methoxy-1,4-benzoquinone and 2-Polyprenyl-3-methyl-5-hydroxy-6-methoxy-1,4-benzoquinone. 2-Polyprenyl-3-methyl-6-methoxy-1,4-benzoquinone + Reduced acceptor + Oxygen <=> 2-Polyprenyl-3-methyl-5-hydroxy-6-methoxy-1,4-benzoquinone + Acceptor + H2O (R08775, EC 1.14.13.-). Catalysed by 3-demethoxyubiquinol 3-hydroxylase: N3Z17_06660.
  2-Polyprenyl-6-methoxyphenol + Oxygen <=> 2-Polyprenyl-6-methoxy-1,4-benzoquinone + H2O (R08773, EC 1.14.13.-). Catalysed by 2-octaprenyl-6-methoxyphenol hydroxylase: N3Z17_06680.
  2-Polyprenyl-6-methoxy-1,4-benzoquinone + S-Adenosyl-L-methionine <=> 2-Polyprenyl-3-methyl-6-methoxy-1,4-benzoquinone + S-Adenosyl-L-homocysteine (R08774). Catalysed by demethylmenaquinone methyltransferase / 2-methoxy-6-polyprenyl-1,4-benzoquinol methylase: N3Z17_02575.
